Organism: Pseudonocardia oroxyli. Proteins placed by automatic annotation (unreviewed entries).

Sub-pathway: dUMP from dCTP
Step 1 of 1: dCTP deaminase (dUMP-forming) (EC 3.5.4.30). Genes: dcd (SAMN05216377_10543, A0A1G7LCJ0)
  dCTP + 2 H2O = dUMP + NH4(+) + diphosphate [RHEA:19205]

Sub-pathway: dUMP from dCTP (dUTP route)
Step 2 of 2: dUTP diphosphatase (EC 3.6.1.23). Genes: dut (SAMN05216377_11796, A0A1G7YMG3)
  dUTP + H2O = dUMP + diphosphate + H(+) [RHEA:10248]

Pathway: dUMP biosynthesis (pyrimidine metabolism) in Pseudonocardia oroxyli.
